Pathway: Butanoate metabolism - Candidatus Electrothrix laxa
KEGG pathway elax00650
Organism: Candidatus Electrothrix laxa (Prokaryotes > Bacteria > Thermodesulfobacteriota > Electrothrix)
The steps and any description are KEGG's general ones. This genome's genes are matched to them by orthology.
Only part of this genome's gene assignments is listed here.
Class: Metabolism > Carbohydrate metabolism

Reactions:
  Pyruvate => Acetyl-CoA. 2 Reduced ferredoxin + Acetyl-CoA + CO2 + 2 H+ <=> 2 Oxidized ferredoxin + Pyruvate + CoA (R01196, EC 1.2.7.1). Catalysed by pyruvate-ferredoxin/flavodoxin oxidoreductase: nifJ (KKHLCK_06470).
